Organism: Cardamine hirsuta
Source: MapMan bin assignment (PLAZA 5.0)

Group-II (23):
CARHR010720, CARHR021220, CARHR023410, CARHR027340, CARHR028670, CARHR052760, CARHR060100, CARHR061810, CARHR069940, CARHR082010, CARHR114370, CARHR121980, CARHR128350, CARHR155290, CARHR156500, CARHR164730, CARHR164830, CARHR212180, CARHR244550, CARHR261970, CARHR276340, CARHR279110, CARHR280270

Group-III (12):
CARHR039850, CARHR094780, CARHR076850, CARHR278630, CARHR215440, CARHR279930, CARHR094080, CARHR130190, CARHR158880, CARHR162220, CARHR292310, CARHR086390

Bifunctional co-chaperone (1):
CARHR082020

MapMan bin: Protein homeostasis > ubiquitin-proteasome system > ubiquitin-fold protein conjugation > ubiquitin conjugation (ubiquitylation) > ubiquitin-ligase E3 activities > U-Box E3 ligase activities
Identifier: 19.2.2.1.4.2
Parent bin: Protein homeostasis > ubiquitin-proteasome system > ubiquitin-fold protein conjugation > ubiquitin conjugation (ubiquitylation) > ubiquitin-ligase E3 activities
Child terms with annotated genes: Protein homeostasis > ubiquitin-proteasome system > ubiquitin-fold protein conjugation > ubiquitin conjugation (ubiquitylation) > ubiquitin-ligase E3 activities > U-Box E3 ligase activities > group-II ligase (23); Protein homeostasis > ubiquitin-proteasome system > ubiquitin-fold protein conjugation > ubiquitin conjugation (ubiquitylation) > ubiquitin-ligase E3 activities > U-Box E3 ligase activities > group-III ligase (12); Protein homeostasis > ubiquitin-proteasome system > ubiquitin-fold protein conjugation > ubiquitin conjugation (ubiquitylation) > ubiquitin-ligase E3 activities > U-Box E3 ligase activities > bifunctional co-chaperone and E3 ubiquitin ligase (CHIP) (1)
